Organism: Miscanthus sinensis
Source: MapMan bin assignment (PLAZA 5.0)

Genes assigned to this bin (2):
- Misin05G114100
- Misin06G091100

MapMan bin: Protein modification > lipidation > glycophosphatidylinositol (GPI) anchor addition > GPI pre-assembly > phosphodiesterase (PIG-O)
Identifier: 18.3.4.1.8
Parent bin: Protein modification > lipidation > glycophosphatidylinositol (GPI) anchor addition > GPI pre-assembly
